A KEGG organism pathway
Organism: Bifidobacterium coryneforme (Prokaryotes > Bacteria > Actinomycetota > Bifidobacterium)
Genes are placed on KEGG's reference pathway by orthology. The organism may not use every step.

Reactions
  trans-3-Chloro-2-propene-1-ol => trans-3-Chloroallyl aldehyde. trans-3-Chloro-2-propene-1-ol + NAD+ <=> trans-3-Chloroallyl aldehyde + NADH + H+ (R05233, EC 1.1.1.1). Catalysed by S-(hydroxymethyl)glutathione dehydrogenase / alcohol dehydrogenase: BCOR_0370; acetaldehyde dehydrogenase / alcohol dehydrogenase: BCOR_1176.
  cis-3-Chloro-2-propene-1-ol => cis-3-Chloroallyl aldehyde. cis-3-Chloro-2-propene-1-ol + NAD+ <=> cis-3-Chloroallyl aldehyde + NADH + H+ (R05234, EC 1.1.1.1). Catalysed by S-(hydroxymethyl)glutathione dehydrogenase / alcohol dehydrogenase: BCOR_0370; acetaldehyde dehydrogenase / alcohol dehydrogenase: BCOR_1176.

Other genes on the map
  BCOR_0947: Haloacid dehalogenase-like hydrolase (HAD superfamily)

The pathway described above: Chloroalkane and chloroalkene degradation - Bifidobacterium coryneforme
KEGG pathway bcor00625
Class: Metabolism > Xenobiotics biodegradation and metabolism
